Phytoene biosynthesis in Labedella populi

Class: Carotenoid biosynthesis. Proteins placed by automatic annotation (unreviewed entries).

Other members. Genes: ELQ92_02990 (A0A444QF61)
